DTDP-L-rhamnose biosynthesis in Arthrobacter ulcerisalmonis

Class: Carbohydrate biosynthesis. Proteins placed by automatic annotation (unreviewed entries).

Other members. Genes: rfbC (PSET11_02170, A0A3P5X2X1)
